SUMO is transferred from E1 to E2 (UBE2I, UBC9)

Organism: Gallus gallus
Source: Reactome R-GGA-3065678

Inferred computationally, by protein orthology, from the curated human pathway; names of forms and residue numbers follow that pathway's proteins.

References, PMID: 21102611, 20462400, 20674646, 19923268

Part of: Processing and activation of SUMO

Steps:

Step 1. Transfer of SUMO1 from E1 to UBE2I (UBC9)
Equation: UBE2I + SUMO1:UBA2:SAE1 → UBA2:SAE1 + SUMO1:C93-UBE2I
Takes place in: nucleoplasm
Catalysed by: UBA2:SAE1, SUMO transferase activity
Positive regulators: RWDD2B
Where:
  SUMO1:UBA2:SAE1 = complex of SUMO1:UBA2, CCDC9
  SUMO1:UBA2 = complex of SUMO1-C173-UBA2, UBA2-G97-SUMO1
  SUMO1-C173-UBA2: with S-(glycyl)-L-cysteine (Cys-Gly) at 173
  UBA2-G97-SUMO1: with S-(glycyl)-L-cysteine (Cys-Gly) at 97
  UBA2:SAE1 = complex of CCDC9, UBA2
  SUMO1:C93-UBE2I = complex of SUMO1-C93-UBE2I, UBE2I-G97-SUMO1
  SUMO1-C93-UBE2I: with S-(glycyl)-L-cysteine (Cys-Gly) at 93
  UBE2I-G97-SUMO1: with S-(glycyl)-L-cysteine (Cys-Gly) at 97
References, PMID: 9920803, 15660128, 10187858, 19443651, 12641448, 17643372, 19107418
Follows, from another pathway: Conjugation of SUMO1 to UBA2:SAE1 (in SUMO is conjugated to E1 (UBA2:SAE1))
Leads on, in another pathway, to: PIAS2-1 SUMOylates PARK7 with SUMO1 (in SUMOylation of transcription cofactors); CBX4, UHRF2 SUMOylate ZNF131 with SUMO1 (in SUMOylation of transcription cofactors); PIAS1 SUMOylates NR3C2 (Mineralcorticoid Receptor) with SUMO1 (in SUMOylation of intracellular receptors); SUMOylation of DDX5 with SUMO1 (in SUMOylation of transcription cofactors); SUMOylation of PIAS4 with SUMO1 (in SUMOylation of SUMOylation proteins); PIAS3 SUMOylates PGR with SUMO1 (in SUMOylation of intracellular receptors); Conjugation of SUMO1 to RANGAP1 (in Postmitotic nuclear pore complex (NPC) reformation); SUMOylation of TOP1 with SUMO1 (in SUMOylation of DNA replication proteins); PRC1 SUMOylates CTBP1 with SUMO1 (in SUMOylation of transcription cofactors); SUMOylation of NOP58 with SUMO1 (in SUMOylation of RNA binding proteins); PIAS2-2 SUMOylates THRA with SUMO1 (in SUMOylation of intracellular receptors); SUMOylation of RXRA with SUMO1 (in SUMOylation of intracellular receptors); PIAS1,3 SUMOylates NR5A1 with SUMO1 (in SUMOylation of intracellular receptors); PIAS2-2 SUMOylates SUZ12 with SUMO1 (in SUMOylation of chromatin organization proteins); SUMOylation of NFKBIA with SUMO1 (in SUMOylation of immune response proteins); PIAS4 SUMOylates RNF168 with SUMO1 (in SUMOylation of DNA damage response and repair proteins); PIAS1 SUMOylates THRB with SUMO1 (in SUMOylation of intracellular receptors); SUMOylation of DAXX with SUMO1 (in SUMOylation of transcription cofactors); SUMOylation of SRC1 with SUMO1 (in SUMOylation of transcription cofactors); PIAS4 SUMOylates PARP1 with SUMO1 (in SUMOylation of DNA damage response and repair proteins); SUMOylation of TDG with SUMO1 (in SUMOylation of DNA damage response and repair proteins); UBE2I (UBC9), PIAS1 SUMOylate FOXL2 with SUMO1 (in SUMOylation of transcription factors); PIAS1,PIAS4 SUMOylate FLASH (in SUMOylation of transcription cofactors); PIAS4 SUMOylates PPARA with SUMO1 (in SUMOylation of intracellular receptors); SUMOyation of DNMT1 with SUMO1 (in SUMOylation of DNA methylation proteins); PIAS1,2-1 SUMOylate HIC1 with SUMO1 (in SUMOylation of transcription factors); PIAS1,2-1 SUMOylates AR with SUMO1 (in SUMOylation of intracellular receptors); ZBED1 (DREF) SUMOylates CHD3 with SUMO1 (in SUMOylation of chromatin organization proteins); PIAS2,3,4 SUMOylate RORA with SUMO1 (in SUMOylation of intracellular receptors); PIAS4 SUMOylates HERC2 with SUMO1 (in SUMOylation of DNA damage response and repair proteins); RANBP2 SUMOylates PML with SUMO1 (in SUMOylation of DNA damage response and repair proteins); SMC5-SMC6 Complex SUMOylates Cohesin with SUMO1 (in SUMOylation of DNA damage response and repair proteins); Pc2 SUMOylates FLASH (in SUMOylation of transcription cofactors); PIAS1 SUMOylates SAFB with SUMO1 (in SUMOylation of transcription cofactors); TOPORS SUMOylates IKBKE with SUMO1 (in SUMOylation of immune response proteins); SUMOylation of DDX17 with SUMO1 (in SUMOylation of transcription cofactors); SUMOylation of EP300 with SUMO1 (in SUMOylation of transcription cofactors); SUMOylation of UBE2I with SUMO1 (in SUMOylation of SUMOylation proteins); SUMOylation of HIPK2 with SUMO1 (in SUMOylation of transcription cofactors); SUMOylation of TOP2B with SUMO1 (in SUMOylation of DNA replication proteins); SUMOylation of TFAP2C with SUMO1 (in Negative regulation of activity of TFAP2 (AP-2) family transcription factors); SUMOylation of MKL1 with SUMO1 (in SUMOylation of transcription cofactors); UBE2I sumoylates MITF-M (in Transcriptional and post-translational regulation of MITF-M expression and activity); SUMOylation of DNMT3B with SUMO1 (in SUMOylation of DNA methylation proteins); SUMOylation of ING2 with SUMO1 (in SUMOylation of transcription cofactors); PIAS1 SUMOylates SP3 with SUMO1 (in SUMOylation of transcription factors); RANBP2 SUMOylates RANBP2 with SUMO1 (in SUMOylation of SUMOylation proteins); PIAS1 SUMOylates SATB1 with SUMO1 (in SUMOylation of chromatin organization proteins); CBX4 SUMOylates BMI1 in PRC1 with SUMO1 (in SUMOylation of chromatin organization proteins); TOPORS SUMOylates SIN3A with SUMO1 (in SUMOylation of transcription cofactors); Conjugation of SUMO1 to MDM2 (in SUMOylation of ubiquitinylation proteins); PIAS1,3 SUMOylate NRIP1 with SUMO1 (in SUMOylation of transcription cofactors); Conjugation of SUMO1 to PML (in SUMOylation of DNA damage response and repair proteins); SUMOylation of NR3C1 (GR) with SUMO1 (in SUMOylation of intracellular receptors); SUMOylation of NFKB2 with SUMO1 (in SUMOylation of immune response proteins); TRIM28 SUMOylates TRIM28:ZNF350 with SUMO1 (in SUMOylation of transcription cofactors); PIAS1,2-1 SUMOylate NR5A2 with SUMO1 (in SUMOylation of intracellular receptors); SUMOylation of TOPORS with SUMO1 (in SUMOylation of SUMOylation proteins); SUMOylation of RAD52 with SUMO1 (in SUMOylation of DNA damage response and repair proteins); SUMOylation of XPC with SUMO1 (in SUMOylation of DNA damage response and repair proteins); SUMOylation of Histone H4 with SUMO1 (in SUMOylation of chromatin organization proteins); Conjugation of SUMO1 to TP53BP1 (in SUMOylation of transcription factors); Conjugation of SUMO1 to BRCA1 (in SUMOylation of DNA damage response and repair proteins); PIAS1,2-1 SUMOylates XRCC4 with SUMO1 (in SUMOylation of DNA damage response and repair proteins); SUMOylation of HDAC2 with SUMO1 (in SUMOylation of chromatin organization proteins); RANBP2 SUMOylates HDAC4 with SUMO1 (in SUMOylation of chromatin organization proteins); PIAS3 SUMOylates MITF with SUMO1 (in SUMOylation of transcription factors); PIAS4 SUMOylates HERC2 with SUMO1 at DNA DSBs (in Recruitment and ATM-mediated phosphorylation of repair and signaling proteins at DNA double strand breaks); PIAS1,3 SUMOylate ESR1 with SUMO1 (in SUMOylation of intracellular receptors); PIAS4 SUMOylates IKBKG with SUMO1 (in SUMOylation of immune response proteins); SUMOylation of NPM1 with SUMO1 (in SUMOylation of transcription cofactors); CBX4 SUMOylates CBX4 in PRC1 with SUMO1 (in SUMOylation of chromatin organization proteins); SUMOylation of NR1H4 with SUMO1 (in SUMOylation of intracellular receptors); SUMOylation of TOP2A with SUMO1 (in SUMOylation of DNA replication proteins); SUMOylation of HDAC1 with SUMO1 (in SUMOylation of chromatin organization proteins); SUMOylation of PCNA with SUMO1 (in SUMOylation of DNA replication proteins)

Participating genes (5): CCDC9, RWDD2B, SUMO1, UBA2, UBE2I